Methionine and cysteine metabolism in Bifidobacterium choerinum DSM 20434
Subsystem of AGORA2 Bifidobacterium choerinum DSM 20434, a genome-scale metabolic model of Bifidobacterium choerinum DSM 20434, version 2.01. It holds 15 reactions and 12 genes.

reaction | equation | compartment | EC | gene rule | PMID
5MTHCYST: Methyltransferase | 5 Methyltetrahydropteroyltri L glutamate + S-Adenosyl-L-homocysteine + H+ ⇌ S-Adenosyl-L-methionine + Tetrahydropteroyltri L glutamate | cytosol | 2.1.1.- | K312_RS0106815 | -
AHCYSNS_r: S-adenosylhomocysteine nucleosidase reversible | S-Adenosyl-L-homocysteine + H2O ⇌ Adenine + S-Ribosyl-L-homocysteine | cytosol | 3.2.2.9 | K312_RS0104925 and K312_RS0104925 | -
RHCCE: S-ribosylhomocysteine cleavage enzyme | S-Ribosyl-L-homocysteine → 4,5-dihydroxy-2,3-pentanedione + L-homocysteine | cytosol | 4.4.1.21 | K312_RS0103310 | -
AHSERL3: O-Acetyl-L-homoserine acetate-lyase | O-Acetyl-L-homoserine + Reduced thioredoxin + thiosulfate(2-) ⇌ Acetate + H+ + L-homocysteine + Sulfite + Oxidized thioredoxin | cytosol | 2.5.1.49 | K312_RS0101020 or K312_RS0105950 | -
CYSTS: Cystathionine Beta-Synthase | L-homocysteine + L-serine → L-cystathionine + H2O | cytosol | 4.2.1.22 | K312_RS0100745 | -
CYSTGL: Cystathionine G-Lyase | L-cystathionine + H2O → 2-Oxobutanoate + L-cysteine + Ammonium | cytosol | 4.4.1.1 | K312_RS0103210 | -
CYSDS: Cysteine Desulfhydrase | L-cysteine + H2O → Hydrogen sulfide + Ammonium + Pyruvate | cytosol | 4.4.1.1 | K312_RS0103210 or K312_RS0105895 | -
AHSERL2: O-acetylhomoserine (thiol)-lyase | O-Acetyl-L-homoserine + Hydrogen sulfide → Acetate + H+ + L-homocysteine | cytosol | 2.5.1.49 | K312_RS0105950 or K312_RS0101020 | -
MTHPTGHM: 5 methyltetrahydropteroyltriglutamate homocysteine S methyltransferase | 5 Methyltetrahydropteroyltri L glutamate + L-homocysteine → L-methionine + Tetrahydropteroyltri L glutamate | cytosol | 2.1.1.14 | K312_RS0106815 | -
METAT: Methionine Adenosyltransferase | ATP + H2O + L-methionine → S-Adenosyl-L-methionine + phosphate + Diphosphate | cytosol | 2.5.1.6 | K312_RS0103585 | -
METSOXR1r: L-methionine-S-oxide reductase, reversible | L-Methionine Sulfoxide + Reduced thioredoxin ⇌ H2O + L-methionine + Oxidized thioredoxin | cytosol | 1.8.4.13, 1.8.4.14 | K312_RS0101870 | -
SHSL2: O-succinylhomoserine lyase (H2S), irreversible | Hydrogen sulfide + O-Succinyl-L-homoserine → H+ + L-homocysteine + Succinate | cytosol | 4.2.99.9 | K312_RS0101020 or K312_RS0105950 | -
CYSTL: cystathionine b-lyase | L-cystathionine + H2O → L-homocysteine + Ammonium + Pyruvate | cytosol | 4.4.1.8 | K312_RS0105895 | -
HSST: homoserine O-succinyltransferase | L-homoserine + Succinyl-CoA → CoA + O-Succinyl-L-homoserine | cytosol | 2.3.1.46 | K312_RS0100610 | -
r0060: L-Serine Ammonia-Lyase Ec:4.3.1.17 | L-serine → Ammonium + Pyruvate | cytosol | 4.3.1.17 | K312_RS0106205 and K312_RS0106205 | -